A KEGG organism pathway
Organism: Orrella dioscoreae (Prokaryotes > Bacteria > Betaproteobacteria > Orrella)
Projected from a reference pathway through KEGG orthologs, so not all of it need apply to this organism.

[Reactions]
  3-Hydroxyanthranilate => Cinnavalininate. 2 3-Hydroxyanthranilate + 4 Oxygen <=> Cinnavalininate + 2 Superoxide + 2 Hydrogen peroxide + 2 H+ (R02670, EC 1.11.1.6). Catalysed by catalase: ODI_R0014, ODI_R3363.
  Indole-3-acetaldehyde => Indole-3-acetate. Indole-3-acetaldehyde + NAD+ + H2O <=> Indole-3-acetate + NADH + H+ (R02678, EC 1.2.1.3). Catalysed by aldehyde dehydrogenase (NAD+): ODI_R0410, ODI_R0830, ODI_R1710, ODI_R2991.
  (Indol-3-yl)acetamide => Indole-3-acetate. (Indol-3-yl)acetamide + H2O <=> Indole-3-acetate + Ammonia (R03096, EC 3.5.1.4). Catalysed by amidase: ODI_R1981, ODI_R3480, ODI_R3776, ODI_R4184.
  3-Indoleacetonitrile => Indole-3-acetate. 3-Indoleacetonitrile + 2 H2O <=> Indole-3-acetate + Ammonia (R03093, EC 3.5.5.1). Catalysed by nitrilase: ODI_R1779.
  2-Oxoadipate => Glutaryl-CoA. 2-Oxoadipate + CoA + NAD+ <=> Glutaryl-CoA + CO2 + NADH + H+ (R01933, EC 1.2.1.-). Catalysed by dihydrolipoyl dehydrogenase: ODI_R2423, ODI_R2433, ODI_R2874; 2-oxoglutarate dehydrogenase E2 component (dihydrolipoamide succinyltransferase): ODI_R2875.
  Glutaryl-CoA => Crotonoyl-CoA. Glutaryl-CoA + Electron-transferring flavoprotein <=> Crotonoyl-CoA + Reduced electron-transferring flavoprotein + CO2 (R02488, EC 1.3.8.6). Catalysed by glutaryl-CoA dehydrogenase: ODI_R1870.
  Crotonoyl-CoA => (S)-3-Hydroxybutanoyl-CoA. (S)-3-Hydroxybutanoyl-CoA <=> Crotonoyl-CoA + H2O (R03026, EC 4.2.1.17). Catalysed by enoyl-CoA hydratase: ODI_R4122; 3-hydroxyacyl-CoA dehydrogenase / enoyl-CoA hydratase / 3-hydroxybutyryl-CoA epimerase: ODI_R2940.
  (S)-3-Hydroxybutanoyl-CoA => Acetoacetyl-CoA. (S)-3-Hydroxybutanoyl-CoA + NAD+ <=> Acetoacetyl-CoA + NADH + H+ (R01975, EC 1.1.1.35). Catalysed by 3-hydroxyacyl-CoA dehydrogenase / enoyl-CoA hydratase / 3-hydroxybutyryl-CoA epimerase: ODI_R2940.
  Acetoacetyl-CoA => Acetyl-CoA. 2 Acetyl-CoA <=> CoA + Acetoacetyl-CoA (R00238, EC 2.3.1.9). Catalysed by acetyl-CoA C-acetyltransferase: ODI_R0214, ODI_R2804, ODI_R2939, ODI_R4146.
  5-Hydroxyindoleacetaldehyde => 5-Hydroxyindoleacetate. 5-Hydroxyindoleacetaldehyde + NAD+ + H2O <=> 5-Hydroxyindoleacetate + H+ + NADH (R04903, EC 1.2.1.3). Catalysed by aldehyde dehydrogenase (NAD+): ODI_R0410, ODI_R0830, ODI_R1710, ODI_R2991.

[Compounds on the reference map, across all species]
Acetyl-CoA; L-Tryptophan; Anthranilate; 2-Oxoadipate; L-Kynurenine; Indolepyruvate; Acetoacetyl-CoA; Tryptamine; Indole; Glutaryl-CoA; 3-Hydroxyanthranilate; Indole-3-acetaldehyde; 5-Hydroxy-L-tryptophan; Serotonin; Crotonoyl-CoA; Indole-3-acetate; Indole-3-ethanol; N-Acetylserotonin; 7,8-Dihydroxykynurenate; (S)-3-Hydroxybutanoyl-CoA; 7,8-Dihydro-7,8-dihydroxykynurenate; 4-(2-Aminophenyl)-2,4-dioxobutanoate; Melatonin; 4-Hydroxy-2-quinolinecarboxylic acid; 2-Aminophenol; 2-Aminophenoxazin-3-one; N-Acetylisatin; 2-Aminomuconate; N-Acetylindoxyl; Xanthurenic acid; (Indol-3-yl)acetamide; L-Formylkynurenine; 2,3-Dihydroxyindole; Indole-3-acetaldehyde oxime; 3-Indoleacetonitrile; 3-Hydroxy-L-kynurenine; (Indol-3-yl)glycolaldehyde; gamma-Oxalocrotonate; 2-Formylaminobenzaldehyde; Quinolinate; 2-Aminomuconate semialdehyde; 2-Amino-3-carboxymuconate semialdehyde; 5-Hydroxyindoleacetaldehyde; 5-Hydroxyindoleacetate; 3-Hydroxykynurenamine; 4,8-Dihydroxyquinoline; 5-Hydroxykynurenamine; 4,6-Dihydroxyquinoline; Cinnavalininate; 5-(3'-Carboxy-3'-oxopropenyl)-4,6-dihydroxypicolinate; Formyl-N-acetyl-5-methoxykynurenamine; 6-Hydroxymelatonin; 3-Methylindolepyruvate; 4-(2-Amino-3-hydroxyphenyl)-2,4-dioxobutanoate; 5-Hydroxyindolepyruvate; Formyl-5-hydroxykynurenamine; 5-Hydroxy-N-formylkynurenine; 5-Hydroxykynurenine; 4-(2-Amino-5-hydroxyphenyl)-2,4-dioxobutanoate; Formylanthranilate; 5-(2'-Formylethyl)-4,6-dihydroxypicolinate; 5-(2'-Carboxyethyl)-4,6-dihydroxypicolinate; 5-(3'-Carboxy-3'-oxopropyl)-4,6-dihydroxypicolinate; Indoxyl; 5-Methoxytryptamine; 5-Methoxyindoleacetate; 6-Hydroxykynurenate; 8-Methoxykynurenate; 3-Methoxyanthranilate; 5-Hydroxyindoleacetylglycine; 3-Methyldioxyindole; 2-Formaminobenzoylacetate; Glucobrassicin; N-Methylserotonin; N-Methyltryptamine; Skatole; Picolinic acid; Indolylmethylthiohydroximate; Indolylmethyl-desulfoglucosinolate; S-(Indolylmethylthiohydroximoyl)-L-cysteine; N-Hydroxyl-tryptamine; (R)-(Indol-3-yl)lactate; 2-Oxoindole-3-acetate; Didemethylasterriquinone D

The pathway described above: Tryptophan metabolism - Orrella dioscoreae
KEGG pathway odi00380
Class: Metabolism > Amino acid metabolism

[Related pathways]
  Glycolysis / Gluconeogenesis; Benzoate degradation; Phenylalanine, tyrosine and tryptophan biosynthesis; Aminobenzoate degradation; Nicotinate and nicotinamide metabolism
